A KEGG organism pathway
Organism: Ferribacterium limneticum (Prokaryotes > Bacteria > Betaproteobacteria > Ferribacterium)
The steps and any description are KEGG's general ones. This genome's genes are matched to them by orthology.

Interactions and regulation (reference wiring, genes placed by orthology)
- Orthophosphate is linked to phoR (relation type not given).
- phoR activates phoB and KI610_14345 [phoB1] by phosphorylation.
- KI610_14345 [phoB1] induces expression of KI610_14105 [phoD].
- Nitrate/Nitrite is linked to KI610_04390 [narX] (relation type not given).
- KI610_04390 [narX] activates KI610_04395 [narL] by phosphorylation.
- Potassium cation is linked to KI610_11370 [envZ] (relation type not given).
- KI610_11370 [envZ] activates ompR by phosphorylation.
- KI610_07295 [rstB] activates KI610_07300 [rstA] by phosphorylation.
- KI610_00430 [cpxR]/KI610_18805 [cpxR] induces expression of KI610_11610 [degP]/KI610_11975 [degP].
- Copper is linked to KI610_08545 [cusS] (relation type not given).
- KI610_08545 [cusS] activates KI610_08540 [cusR] by phosphorylation.
- KI610_08540 [cusR] induces expression of KI610_08520 [cusB] and KI610_08515 [cusA].
- Potassium cation activates kdpD.
- kdpD activates kdpE by phosphorylation.
- kdpE induces expression of kdpA, kdpB and kdpC.
- KI610_06285 [mtrA] induces expression of dnaA.
- KI610_12680 [glnD] activates KI610_01610 [glnB]/KI610_15830 [glnB].
- KI610_01610 [glnB]/KI610_15830 [glnB] activates glnL.
- glnL activates ntrC by phosphorylation.
- ntrC induces expression of glnA.
- Nitrogen is linked to glnL and KI610_00140 [ntrY] (relation type not given).
- KI610_00140 [ntrY] activates KI610_00145 [ntrX] by phosphorylation.
- KI610_00145 [ntrX] induces expression of nifA.
- KI610_06140 [pilS] activates the complex of KI610_06145 [pilR] + KI610_19615 [rpoN] by phosphorylation.
- Hydrogen is linked to the complex of KI610_15220 [hupU]/KI610_18680 [hupU] + KI610_15225 [hupV]/KI610_18675 [hupV] (relation type not given).
- The complex of KI610_15220 [hupU]/KI610_18680 [hupU] + KI610_15225 [hupV]/KI610_18675 [hupV] activates KI610_18625 [hupT].
- KI610_18625 [hupT] inhibits KI610_18685 [hupR] by phosphorylation.
- KI610_18685 [hupR] induces expression of KI610_18780 [hyaA], KI610_18775 [hyaB] and cybH.
- KI610_12400 [glrK] activates the complex of KI610_12390 [glrR] + KI610_19615 [rpoN] by phosphorylation.
- The complex of KI610_18420 [pilJ] + KI610_18415 [chpA] + KI610_18425 [pilI] activates KI610_18435 [pilG] and KI610_18430 [pilH] by phosphorylation.
- The complex of KI610_03820 [cheA]/KI610_03890 [cheA] + KI610_06205 [aer] group (KI610_06205 [aer], KI610_12955 [aer], KI610_14645 [aer], KI610_00080 [mcp], KI610_00485 [mcp], KI610_02730 [mcp], KI610_03830 [mcp], KI610_03845 [mcp], KI610_04850 [mcp], KI610_07475 [mcp], KI610_07565 [mcp], KI610_09740 [mcp], KI610_09980 [mcp], KI610_11930 [mcp], KI610_13320 [mcp], KI610_13455 [mcp], KI610_14830 [mcp], KI610_15720 [mcp], KI610_16900 [mcp]) + KI610_03825 [cheW] activates cheY group (cheY, KI610_03815 [cheY], KI610_14515 [cheY], KI610_16980 [cheY]), KI610_03860 [cheB]/KI610_09590 [cheBR] and KI610_03870 [cheV]/KI610_03875 [cheV] by phosphorylation.
- KI610_03860 [cheB]/KI610_09590 [cheBR] inhibits KI610_06205 [aer] group by demethylation.
- KI610_00190 [cheR]/KI610_03850 [cheR]/KI610_09590 [cheBR] activates KI610_06205 [aer] group by methylation.
- Succinate/Fumarate is linked to KI610_08135 [dctS] (relation type not given).
- KI610_08135 [dctS] activates KI610_08130 [dctR] by phosphorylation.
- KI610_08130 [dctR] induces expression of KI610_08145 [dctP], KI610_08150 [dctQ] and KI610_08155 [dctM]/KI610_17245 [dctM]/KI610_18980 [dctM].
- KI610_17495 [algZ] activates KI610_17490 [algR] by phosphorylation.
- KI610_19615 [rpoN] induces expression of KI610_04070 [flrB].
- KI610_04070 [flrB] activates KI610_04075 [flrC] by phosphorylation.
- KI610_19615 [rpoN] induces expression of KI610_03095 [aauS].
- KI610_03095 [aauS] activates KI610_03100 [aauR] by phosphorylation.
- KI610_03100 [aauR] induces expression of KI610_03125 [aspQ], KI610_03085 [gltL], gltK, KI610_03075 [gltJ] and KI610_03070 [gltI].
- L-Glutamate is linked to KI610_03095 [aauS] (relation type not given).
- KI610_15310 [rpfG] acts indirectly on KI610_19615 [rpoN].
- KI610_14565 [regB] activates KI610_14570 [regA] by phosphorylation.
- KI610_14570 [regA] induces expression of KI610_01645 [CYC] group (KI610_01645 [CYC], KI610_05225 [CYC], KI610_05255 [CYC], KI610_05260 [CYC], KI610_06300 [CYC], KI610_18810 [CYC], KI610_14610 [CYC]), nifA, petA, KI610_04235 [CYTB], KI610_04240 [CYC1], ccoN, ccoO, KI610_03770 [ccoQ] and ccoP.
- KI610_01880 [hsbR] inhibits KI610_03865 [hsbA] by phosphorylation.
- KI610_03865 [hsbA] inhibits flgM.
- flgM inhibits KI610_03915 [fliA].

Genes
- phoR (KI610_02600): phosphate regulon sensor histidine kinase PhoR [K07636; EC 2.7.13.3]
- phoB (KI610_02595): phosphate regulon transcriptional regulator PhoB [K07657]
- phoB (KI610_14165): phosphate regulon transcriptional regulator PhoB [K07657]
- KI610_14345: response regulator [K07658]
- KI610_14105: alkaline phosphatase D family protein [K01113; EC 3.1.3.1]
- KI610_02570: PstS family phosphate ABC transporter substrate-binding protein [K02040]
- KI610_11370: HAMP domain-containing protein [K07638; EC 2.7.13.3]
- ompR (KI610_11375): two-component system response regulator OmpR [K07659]
- KI610_00430: response regulator transcription factor [K07662]
- KI610_18805: response regulator transcription factor [K07662]
- KI610_07295: ATP-binding protein [K07639; EC 2.7.13.3]
- KI610_07300: winged helix-turn-helix domain-containing protein [K07661]
- KI610_11610: DegQ family serine endoprotease [K04771; EC 3.4.21.107]
- KI610_11975: DegQ family serine endoprotease [K04771; EC 3.4.21.107]
- KI610_05950: MdtA/MuxA family multidrug efflux RND transporter periplasmic adaptor subunit [K07799]
- KI610_05945: MdtB/MuxB family multidrug efflux RND transporter permease subunit [K07788]
- KI610_05940: multidrug efflux RND transporter permease subunit [K07789]
- KI610_08545: heavy metal sensor histidine kinase [K07644; EC 2.7.13.3]
- KI610_08540: heavy metal response regulator transcription factor [K07665]
- KI610_08520: efflux RND transporter periplasmic adaptor subunit [K07798]
- KI610_08515: efflux RND transporter permease subunit [K07787]
- KI610_13705: hypothetical protein [K02402]
- KI610_04115: flagellin FliC [K02406]
- KI610_03915: RNA polymerase sigma factor FliA [K02405]
- motA (KI610_03805): flagellar motor stator protein MotA [K02556]
- KI610_03920: flagellar motor protein [K02556]
- kdpD (KI610_12275): two-component system sensor histidine kinase KdpD [K07646; EC 2.7.13.3]
- kdpE (KI610_12280): two-component system response regulator KdpE [K07667]
- kdpA (KI610_12245): potassium-transporting ATPase subunit KdpA [K01546]
- kdpB (KI610_12250): potassium-transporting ATPase subunit KdpB [K01547; EC 7.2.2.6]
- kdpC (KI610_12255): potassium-transporting ATPase subunit KdpC [K01548]
- KI610_11095: COX15/CtaA family protein [K02259; EC 1.17.99.9]
- KI610_13840: response regulator transcription factor [K07669]
- KI610_06285: response regulator [K07670]
- dnaA (KI610_00005): chromosomal replication initiator protein DnaA [K02313]
- KI610_15065: CoA ester lyase [K01644; EC 4.1.3.34]
- KI610_19785: anaerobic C4-dicarboxylate transporter [K07792]
- KI610_17495: histidine kinase [K08082; EC 2.7.13.3]
- KI610_17490: response regulator transcription factor [K08083]
- KI610_04390: type IV pili methyl-accepting chemotaxis transducer N-terminal domain-containing protein [K07673; EC 2.7.13.3]
- KI610_04395: response regulator transcription factor [K07684]
- KI610_05270: sensor histidine kinase [K07675; EC 2.7.13.3]
- KI610_05325: HAMP domain-containing protein [K07675; EC 2.7.13.3]
- KI610_05265: response regulator transcription factor [K07689]
- KI610_05330: response regulator [K07689]
- KI610_16395: response regulator transcription factor [K07689]
- KI610_12680: [protein-PII] uridylyltransferase [K00990; EC 2.7.7.59]
- KI610_01610: P-II family nitrogen regulator [K04751]
- KI610_15830: P-II family nitrogen regulator [K04751]
- glnL (KI610_17960): nitrogen regulation protein NR(II) [K07708; EC 2.7.13.3]
- ntrC (KI610_17955): nitrogen regulation protein NR(I) [K07712]
- glnA (KI610_17980): type I glutamate--ammonia ligase [K01915; EC 6.3.1.2]
- KI610_00140: HAMP domain-containing protein [K13598; EC 2.7.13.3]
- KI610_00145: sigma-54-dependent Fis family transcriptional regulator [K13599]
- nifA (KI610_09060): nif-specific transcriptional activator NifA [K02584]
- atoD (KI610_13140): acetate CoA-transferase subunit alpha [K01034; EC 2.8.3.8, 2.8.3.9]
- atoD (KI610_13780): acetate CoA-transferase subunit alpha [K01034; EC 2.8.3.8, 2.8.3.9]
- KI610_13135: CoA transferase subunit B [K01035; EC 2.8.3.8, 2.8.3.9]
- KI610_13775: CoA transferase subunit B [K01035; EC 2.8.3.8, 2.8.3.9]
- KI610_00555: acetyl-CoA C-acyltransferase [K00626; EC 2.3.1.9]
- KI610_07945: acetyl-CoA C-acyltransferase family protein [K00626; EC 2.3.1.9]
- KI610_09240: acetyl-CoA C-acetyltransferase [K00626; EC 2.3.1.9]
- KI610_09015: extracellular solute-binding protein [K08478]
- KI610_08140: dicarboxylate/amino acid:cation symporter [K11103]
- KI610_06140: HAMP domain-containing histidine kinase [K02668; EC 2.7.13.3]
- KI610_06145: sigma-54-dependent Fis family transcriptional regulator [K02667]
- KI610_19615: RNA polymerase factor sigma-54 [K03092]
- KI610_12400: HAMP domain-containing protein [K07711; EC 2.7.13.3]
- KI610_12390: sigma 54-interacting transcriptional regulator [K07715]
- KI610_15220: NADH:ubiquinone oxidoreductase [K23548; EC 1.12.99.6]
- KI610_18680: HupU protein [K23548; EC 1.12.99.6]
- KI610_15225: nickel-dependent hydrogenase large subunit [K23549; EC 1.12.99.6]
- KI610_18675: nickel-dependent hydrogenase large subunit [K23549; EC 1.12.99.6]
- KI610_18625: PAS domain-containing protein [K19661; EC 2.7.13.3]
- KI610_18685: sigma-54-dependent Fis family transcriptional regulator [K19641]
- KI610_18780: hydrogenase small subunit [K06282; EC 1.12.99.6]
- KI610_18775: nickel-dependent hydrogenase large subunit [K06281; EC 1.12.99.6]
- cybH (KI610_18770): Ni/Fe-hydrogenase, b-type cytochrome subunit [K03620]
- KI610_00190: hypothetical protein [K00575; EC 2.1.1.80]
- KI610_03850: chemotaxis protein CheR [K00575; EC 2.1.1.80]
- KI610_09590: PAS domain-containing protein [K13924; EC 2.1.1.80, 3.1.1.61]
- KI610_00080: PAS domain-containing methyl-accepting chemotaxis protein [K03406]
- KI610_00485: methyl-accepting chemotaxis protein [K03406]
- KI610_02730: HAMP domain-containing protein [K03406]
- KI610_03830: MCP four helix bundle domain-containing protein [K03406]
- KI610_03845: HAMP domain-containing protein [K03406]
- KI610_04850: methyl-accepting chemotaxis protein [K03406]
- KI610_07475: methyl-accepting chemotaxis protein [K03406]
- KI610_07565: methyl-accepting chemotaxis protein [K03406]
- KI610_09740: methyl-accepting chemotaxis protein [K03406]
- KI610_09980: methyl-accepting chemotaxis protein [K03406]
- KI610_11930: methyl-accepting chemotaxis protein [K03406]
- KI610_13320: methyl-accepting chemotaxis protein [K03406]
- KI610_13455: methyl-accepting chemotaxis protein [K03406]
- KI610_14830: HAMP domain-containing protein [K03406]
- KI610_15720: methyl-accepting chemotaxis protein [K03406]
- KI610_16900: methyl-accepting chemotaxis protein [K03406]
- KI610_06205: methyl-accepting chemotaxis protein [K03776]
- KI610_12955: PAS domain-containing methyl-accepting chemotaxis protein [K03776]
- KI610_14645: methyl-accepting chemotaxis protein [K03776]
- KI610_03825: chemotaxis protein CheW [K03408]
- KI610_03820: chemotaxis protein CheW [K03407; EC 2.7.13.3]
- KI610_03890: chemotaxis protein CheA [K03407; EC 2.7.13.3]
- KI610_03815: response regulator [K03413]
- cheY (KI610_03880): chemotaxis response regulator CheY [K03413]
- KI610_14515: response regulator [K03413]
- KI610_16980: response regulator [K03413]
- KI610_03860: chemotaxis response regulator protein-glutamate methylesterase [K03412; EC 3.1.1.61, 3.5.1.44]
- KI610_03870: chemotaxis protein CheV [K03415]
- KI610_03875: chemotaxis protein CheV [K03415]
- KI610_18420: type IV pili methyl-accepting chemotaxis transducer N-terminal domain-containing protein [K02660]
- KI610_18425: chemotaxis protein CheW [K02659]
- KI610_18415: Hpt domain-containing protein [K06596]
- KI610_18435: response regulator [K02657]
- KI610_18430: response regulator [K02658]
- KI610_13360: TetR/AcrR family transcriptional regulator [K10913]
- KI610_08135: PAS domain S-box protein [K11711; EC 2.7.13.3]
- KI610_08130: response regulator transcription factor [K11712]
- KI610_08145: TRAP transporter substrate-binding protein [K11688]
- KI610_08150: TRAP transporter small permease [K11689]
- KI610_08155: TRAP transporter large permease subunit [K11690]
- KI610_17245: TRAP transporter large permease subunit [K11690]
- KI610_18980: TRAP transporter large permease [K11690]
- KI610_13535: (4Fe-4S)-binding protein [K08358]
- KI610_13790: oxidoreductase [K08358]
- KI610_04070: PAS domain-containing protein [K10942; EC 2.7.13.3]
- KI610_04075: sigma-54-dependent Fis family transcriptional regulator [K10943]
- KI610_03095: sensor histidine kinase [K17060; EC 2.7.13.3]
- KI610_03100: sigma-54-dependent Fis family transcriptional regulator [K17061]
- KI610_03085: amino acid ABC transporter ATP-binding protein [K10004; EC 7.4.2.1]
- gltK (KI610_03080): glutamate/aspartate ABC transporter permease GltK [K10002]
- KI610_03075: amino acid ABC transporter permease [K10003]
- KI610_03070: glutamate/aspartate ABC transporter substrate-binding protein [K10001]
- KI610_03125: asparaginase [K05597; EC 3.5.1.38]
- KI610_15310: response regulator [K13815]
- KI610_15815: Crp/Fnr family transcriptional regulator [K10914]
- KI610_01345: Crp/Fnr family transcriptional regulator [K10914]
- KI610_02645: cyclic nucleotide-binding domain-containing protein [K10914]
- KI610_14565: HAMP domain-containing histidine kinase [K15011; EC 2.7.13.3]
- KI610_14570: response regulator [K15012]
- petA (KI610_04230): ubiquinol-cytochrome c reductase iron-sulfur subunit [K00411; EC 7.1.1.8]
- petA (KI610_09925): ubiquinol-cytochrome c reductase iron-sulfur subunit [K00411; EC 7.1.1.8]
- KI610_04235: cytochrome bc complex cytochrome b subunit [K00412]
- KI610_04240: cytochrome c1 [K00413]
- KI610_01645: c-type cytochrome [K08738]
- KI610_05225: c-type cytochrome [K08738]
- KI610_05255: cache domain-containing protein [K08738]
- KI610_05260: c-type cytochrome [K08738]
- KI610_06300: c-type cytochrome [K08738]
- KI610_18810: class I cytochrome c [K08738]
- KI610_14610: c-type cytochrome [K08738]
- ccoN (KI610_03760): cytochrome-c oxidase, cbb3-type subunit I [K00404; EC 7.1.1.9]
- ccoO (KI610_03765): cytochrome-c oxidase, cbb3-type subunit II [K00405]
- KI610_03770: cbb3-type cytochrome c oxidase subunit 3 [K00407]
- ccoP (KI610_03775): cytochrome-c oxidase, cbb3-type subunit III [K00406]
- KI610_07460: PAS domain S-box protein [K19616; EC 2.7.13.3]
- KI610_16315: TolC family protein [K12340]
- KI610_18530: TolC family outer membrane protein [K12340]
- KI610_09425: polysaccharide export protein [K01991]
- epsE (KI610_10320): polysaccharide export protein EpsE [K01991]
- KI610_10820: polysaccharide export protein [K01991]
- KI610_01285: low molecular weight phosphotyrosine protein phosphatase [K25307; EC 3.1.3.48]
- KI610_11510: low molecular weight phosphotyrosine protein phosphatase [K25307; EC 3.1.3.48]
- wecB (KI610_10795): UDP-N-acetylglucosamine 2-epimerase (non-hydrolyzing) [K01791; EC 5.1.3.14]
- KI610_01420: hypothetical protein [K20975; EC 2.7.13.3]
- KI610_01880: response regulator [K20977]
- KI610_03865: STAS domain-containing protein [K20978]
- flgM (KI610_03935): flagellar biosynthesis anti-sigma factor FlgM [K02398]

This pathway is Two-component system - Ferribacterium limneticum.
KEGG pathway fle02020
Class: Environmental Information Processing > Signal transduction
